A KEGG organism pathway
Organism: Peredibacter starrii (Prokaryotes > Bacteria > Bdellovibrionota > Peredibacter)
The steps and any description are KEGG's general ones. This genome's genes are matched to them by orthology.

Reactions:
* 2,5-Dichloro-carboxymethylenebut-2-en-4-olide => 2,5-Dichloro-4-oxohex-2-enedioate. 2,5-Dichloro-carboxymethylenebut-2-en-4-olide + H2O <=> 2,5-Dichloro-4-oxohex-2-enedioate (R06835, EC 3.1.1.45). Catalysed by carboxymethylenebutenolidase: SOO65_19285.
* Chloroacetic acid => Glycolate. Chloroacetic acid + H2O <=> Glycolate + Hydrochloric acid (R05287, EC 3.8.1.2). Catalysed by 2-haloacid dehalogenase: SOO65_17840.
* cis-2-Chloro-4-carboxymethylenebut-2-en-1,4-olide => 2-Chloromaleylacetate. cis-2-Chloro-4-carboxymethylenebut-2-en-1,4-olide + H2O <=> 2-Chloromaleylacetate (R05511, EC 3.1.1.45). Catalysed by carboxymethylenebutenolidase: SOO65_19285.
* trans-4-Carboxymethylenebut-2-en-4-olide => 2-Maleylacetate. trans-4-Carboxymethylenebut-2-en-4-olide + H2O <=> 2-Maleylacetate (R06838, EC 3.1.1.45). Catalysed by carboxymethylenebutenolidase: SOO65_19285.
* cis-4-Carboxymethylenebut-2-en-4-olide => 2-Maleylacetate. cis-4-Carboxymethylenebut-2-en-4-olide + H2O <=> 2-Maleylacetate (R03893, EC 3.1.1.45). Catalysed by carboxymethylenebutenolidase: SOO65_19285.
* Protoanemonin => cis-Acetylacrylate. Protoanemonin + H2O <=> cis-Acetylacrylate (R05510, EC 3.1.1.45). Catalysed by carboxymethylenebutenolidase: SOO65_19285.
* 2,3,5-Trichlorodienelactone => 2,3,5-Trichloromaleylacetate. 2,3,5-Trichlorodienelactone + H2O <=> 2,3,5-Trichloromaleylacetate (R09136, EC 3.1.1.45). Catalysed by carboxymethylenebutenolidase: SOO65_19285.

Name of this pathway: Chlorocyclohexane and chlorobenzene degradation - Peredibacter starrii
KEGG pathway psti00361
Class: Metabolism > Xenobiotics biodegradation and metabolism
